Pathway: Phosphotransferase system (PTS) - Paenacidovorax monticola
KEGG pathway amon02060
Organism: Paenacidovorax monticola (Prokaryotes > Bacteria > Betaproteobacteria > Paenacidovorax)
Projected from a reference pathway through KEGG orthologs, so not all of it need apply to this organism.
Class: Environmental Information Processing > Membrane transport

Interactions and regulation (reference wiring, genes placed by orthology)
- Key: -> activation, -| inhibition, => induced expression, =| repressed expression, --- binding, -+- dissociation, ..> indirect effect, -/- lost interaction, ... state change.
- H9L24_14580 [ptsH] -> H9L24_21425 [celB] (phosphorylation)
- H9L24_21425 [celB] is linked to N,N'-Diacetylchitobiose 6'-phosphate/6-Phospho-beta-D-glucosyl-(1,4)-D-glucose (relation type not given)
- Nitrogen is linked to H9L24_17145 [ptsN] (relation type not given)
- Cellobiose/Chitobiose is linked to H9L24_21425 [celB] (relation type not given)

Genes
- H9L24_14580: HPr family phosphocarrier protein [K02784]
- H9L24_21425: PTS sugar transporter subunit IIC/EAL domain-containing protein [K02761]
- H9L24_17145: PTS sugar transporter subunit IIA [K02806; EC 2.7.1.-]
